O-Antigen nucleotide sugar biosynthesis - Enterococcus rotai
KEGG pathway erx00541
Organism: Enterococcus rotai (Prokaryotes > Bacteria > Bacilli > Enterococcus)
Derived from the reference map by orthology, which does not show that the pathway is active here.
Only part of this genome's gene assignments is listed here.
Class: Metabolism > Glycan biosynthesis and metabolism

Reactions:
* dTDP-glucose => dTDP-4-oxo-6-deoxy-D-glucose. dTDP-glucose <=> dTDP-4-oxo-6-deoxy-D-glucose + H2O (R06513, EC 4.2.1.46). Catalysed by dTDP-glucose 4,6-dehydratase: ATZ35_09300.

Modules complete in this genome:
* dTDP-L-Rha biosynthesis, Glc-1P => dTDP-L-Rha (M00793)
